Organism: Arabidopsis thaliana
Source: MapMan bin assignment (PLAZA 5.0)

Genes assigned to this bin (2):
- PSBQ-2 (photosystem II subunit Q-2)
- PSBQA (photosystem II subunit QA)

MapMan bin: Photosynthesis > photophosphorylation > photosystem II > PS-II complex > oxygen-evolving center (OEC) extrinsic components > component OEC16/PsbQ
Identifier: 1.1.1.2.2.3
Parent bin: Photosynthesis > photophosphorylation > photosystem II > PS-II complex > oxygen-evolving center (OEC) extrinsic components
